Translation factors in Croceicoccus marinus E4A9

Genome GCF_001661675.2 (Alphaproteobacteria); 11 of 21 orthologous groups present.

- TufA, Translation elongation factor EF-Tu, a GTPase (COG0050): A9D14_RS04030 (WP_066843138.1, 396 aa)
- Pth, Peptidyl-tRNA hydrolase (COG0193; EC 3.1.1.29): A9D14_RS06340 (WP_066844163.1, 188 aa)
- PrfA, Protein chain release factor RF1 (COG0216): A9D14_RS12055 (WP_066846785.1, 355 aa)
- Efp, Translation elongation factor P (EF-P)/translation initiation factor 5A (eIF-5A) (COG0231): A9D14_RS05860 (WP_066843919.1, 187 aa)
- Tsf, Translation elongation factor EF-Ts (COG0264): A9D14_RS08135 (WP_066845094.1, 307 aa)
- InfC, Translation initiation factor IF-3 (COG0290): A9D14_RS09110 (WP_066845527.1, 172 aa)
- InfA, Translation initiation factor IF-1 (COG0361): A9D14_RS08615 (WP_066771685.1, 81 aa)
- FusA, Translation elongation factor EF-G, a GTPase (COG0480): A9D14_RS04025 (WP_066843136.1, 697 aa)
- InfB, Translation initiation factor IF-2, a GTPase (COG0532): A9D14_RS08385 (WP_066845224.1, 866 aa)
- PrfB, Protein chain release factor PrfB (COG1186): A9D14_RS05215 (WP_066843613.1, 375 aa), A9D14_RS11985 (WP_066846751.1, 138 aa)
- PrfC, Peptide chain release factor RF-3 (COG4108): A9D14_RS00395 (WP_066842009.1, 507 aa)
Not found in this genome: SUI1 (COG0023), SUI2 (COG1093), GCD2 (COG1184), eRF1 (COG1503), GCD7 (COG1601), TIF6 (COG1976), EFB1 (COG2092), SelB (COG3276), TEF1 (COG5256), GCD11 (COG5257)
